Organism: Glycine max
Source: MapMan bin assignment (PLAZA 5.0)

Genes assigned to this bin (2):
- LOC100777750 (iron-sulfur assembly protein IscA-like 1, mitochondrial-like)
- LOC100792861 (iron-sulfur assembly protein IscA-like 1, mitochondrial)

MapMan bin: Coenzyme metabolism > iron-sulfur cluster assembly machinery > mitochondrial ISC system > transfer phase > scaffold protein (ISC-A)
Identifier: 7.11.2.2.1
Parent bin: Coenzyme metabolism > iron-sulfur cluster assembly machinery > mitochondrial ISC system > transfer phase
